# Protein homeostasis > ubiquitin-proteasome system > N-degron pathways > Pro/N-degron pathway > GID ubiquitination complex

Organism: Physcomitrium patens
Source: MapMan bin assignment (MapMan store resource 542)

Protein homeostasis > ubiquitin-proteasome system > N-degron pathways > Pro/N-degron pathway > GID ubiquitination complex > component RanBPM/GID1 (3):
pp3c16_23970v3.1, pp3c19_1530v3.1, pp3c25_15350v3.1

Protein homeostasis > ubiquitin-proteasome system > N-degron pathways > Pro/N-degron pathway > GID ubiquitination complex > ubiquitin ligase component GID2 (4):
- pp3c23_20850v3.1
- pp3c5_7990v3.1
- pp3c6_17870v3.1
- pp3c7_6640v3.1

Protein homeostasis > ubiquitin-proteasome system > N-degron pathways > Pro/N-degron pathway > GID ubiquitination complex > ubiquitin-conjugating component GID3 (2):
- pp3c13_22880v3.1
- pp3c3_13250v3.1

Protein homeostasis > ubiquitin-proteasome system > N-degron pathways > Pro/N-degron pathway > GID ubiquitination complex > N-recognin component GID4/GID10 (1):
pp3c6_13830v3.1

Protein homeostasis > ubiquitin-proteasome system > N-degron pathways > Pro/N-degron pathway > GID ubiquitination complex > component GID5 (2):
pp3c15_7590v3.1 pp3c9_10010v3.1

Protein homeostasis > ubiquitin-proteasome system > N-degron pathways > Pro/N-degron pathway > GID ubiquitination complex > deubiquitinase component (GID6/UBP14) (1):
pp3c19_17130v3.1

Protein homeostasis > ubiquitin-proteasome system > N-degron pathways > Pro/N-degron pathway > GID ubiquitination complex > component GID7 (2):
- pp3c7_3690v3.1
- pp3c11_18610v3.1

Protein homeostasis > ubiquitin-proteasome system > N-degron pathways > Pro/N-degron pathway > GID ubiquitination complex > component GID8 (3):
- pp3c10_21900v3.1
- pp3c24_60v3.1
- pp3c23_14140v3.1

Protein homeostasis > ubiquitin-proteasome system > N-degron pathways > Pro/N-degron pathway > GID ubiquitination complex > component GID9 (2):
- pp3c24_18980v3.1
- pp3c8_20500v3.1

Identifier: 19.2.1.3.1
Parent bin: Protein homeostasis > ubiquitin-proteasome system > N-degron pathways > Pro/N-degron pathway
Child terms with annotated genes: Protein homeostasis > ubiquitin-proteasome system > N-degron pathways > Pro/N-degron pathway > GID ubiquitination complex > component RanBPM/GID1 (3); Protein homeostasis > ubiquitin-proteasome system > N-degron pathways > Pro/N-degron pathway > GID ubiquitination complex > ubiquitin ligase component GID2 (4); Protein homeostasis > ubiquitin-proteasome system > N-degron pathways > Pro/N-degron pathway > GID ubiquitination complex > ubiquitin-conjugating component GID3 (2); Protein homeostasis > ubiquitin-proteasome system > N-degron pathways > Pro/N-degron pathway > GID ubiquitination complex > N-recognin component GID4/GID10 (1); Protein homeostasis > ubiquitin-proteasome system > N-degron pathways > Pro/N-degron pathway > GID ubiquitination complex > component GID5 (2); Protein homeostasis > ubiquitin-proteasome system > N-degron pathways > Pro/N-degron pathway > GID ubiquitination complex > deubiquitinase component (GID6/UBP14) (1); Protein homeostasis > ubiquitin-proteasome system > N-degron pathways > Pro/N-degron pathway > GID ubiquitination complex > component GID7 (2); Protein homeostasis > ubiquitin-proteasome system > N-degron pathways > Pro/N-degron pathway > GID ubiquitination complex > component GID8 (3); Protein homeostasis > ubiquitin-proteasome system > N-degron pathways > Pro/N-degron pathway > GID ubiquitination complex > component GID9 (2)
